Lipopolysaccharide biosynthesis in Candidatus Cloacimonas acidaminivorans str. Evry

Class: Bacterial outer membrane biogenesis. Proteins placed by automatic annotation (unreviewed entries).

Member: 3-deoxy-8-phosphooctulonate synthase (EC 2.5.1.55). Genes: kdsA (CLOAM1765, B0VJE6)
  D-arabinose 5-phosphate + phosphoenolpyruvate + H2O = 3-deoxy-alpha-D-manno-2-octulosonate-8-phosphate + phosphate [RHEA:14053]
